L-threonine degradation via oxydo-reductase pathway in Streptomyces qinglanensis

Class: Amino-acid degradation. Proteins placed by automatic annotation (unreviewed entries).

Sub-pathway: glycine from L-threonine
Step 1 of 2: L-threonine 3-dehydrogenase (EC 1.1.1.103). Genes: tdh (SAMN05421870_105241, A0A1H9T0X7)
  L-threonine + NAD(+) = (2S)-2-amino-3-oxobutanoate + NADH + H(+) [RHEA:13161]
Step 2 of 2: glycine C-acetyltransferase (EC 2.3.1.29). Genes: kbl (SAMN05421870_105242, A0A1H9T0V9)
  glycine + acetyl-CoA = (2S)-2-amino-3-oxobutanoate + CoA [RHEA:20736]
